# A6JDG0
Organism: Rattus norvegicus (translated from human by orthology)
Identifier: A6JDG0

Regulation collected from pathway and interaction resources:
1. Signalling regulators without a cited paper, each activates A6JDG0: Klf1 [Wang]
2. A0A0G2JSI8 regulates transcription of A6JDG0 [HTRIdb; PMID 20610535]
3. E2f4 regulates transcription of A6JDG0 [HTRIdb; PMID 17531812]
4. Foxp3 regulates transcription of A6JDG0 [HTRIdb; PMID 20554955]
5. Binding partners, no direction known: Fhl3 [HINT, HuRI, IntAct, Lit-BM-17; PMID 12556451, 30217970, 25416956, 27107012, 32296183]; Traf2 [HuRI, IntAct; PMID 25416956, 32296183]